A KEGG organism pathway
Organism: Edaphobacter albus (Prokaryotes > Bacteria > Acidobacteriota > Edaphobacter)
Projected from a reference pathway through KEGG orthologs, so not all of it need apply to this organism.

[Reaction sequence 1]
1. Glycerone phosphate <=> D-Glyceraldehyde 3-phosphate. D-Glyceraldehyde 3-phosphate <=> Glycerone phosphate (R01015, EC 5.3.1.1). Catalysed by triosephosphate isomerase (TIM): H7846_13050.
2. D-Glyceraldehyde 3-phosphate <=> 3-Phospho-D-glyceroyl phosphate. D-Glyceraldehyde 3-phosphate + Orthophosphate + NAD+ <=> 3-Phospho-D-glyceroyl phosphate + NADH + H+ (R01061, EC 1.2.1.12). Catalysed by glyceraldehyde 3-phosphate dehydrogenase (phosphorylating): gap (H7846_13025).
3. 3-Phospho-D-glyceroyl phosphate <=> 3-Phospho-D-glycerate. ATP + 3-Phospho-D-glycerate <=> ADP + 3-Phospho-D-glyceroyl phosphate (R01512, EC 2.7.2.3). Catalysed by phosphoglycerate kinase: H7846_13045.
4. 3-Phospho-D-glycerate <=> 2-Phospho-D-glycerate. 2-Phospho-D-glycerate <=> 3-Phospho-D-glycerate (R01518, EC 5.4.2.12). Catalysed by 2,3-bisphosphoglycerate-independent phosphoglycerate mutase: H7846_09280.
5. 2-Phospho-D-glycerate <=> Phosphoenolpyruvate. 2-Phospho-D-glycerate <=> Phosphoenolpyruvate + H2O (R00658, EC 4.2.1.11). Catalysed by enolase 1/2/3: eno (H7846_10910).
6. Phosphoenolpyruvate => Pyruvate. ATP + Pyruvate <=> ADP + Phosphoenolpyruvate (R00200, EC 2.7.1.40). Catalysed by pyruvate kinase: pyk (H7846_06270).

[Reaction sequence 2]
1. Pyruvate + Thiamin diphosphate => 2-(alpha-Hydroxyethyl)thiamine diphosphate. Pyruvate + Thiamin diphosphate <=> 2-(alpha-Hydroxyethyl)thiamine diphosphate + CO2 (R00014, EC 1.2.4.1). Catalysed by pyruvate dehydrogenase E1 component: aceE (H7846_07545), aceE (H7846_10590).
2. 2-(alpha-Hydroxyethyl)thiamine diphosphate + Enzyme N6-(lipoyl)lysine <=> [Dihydrolipoyllysine-residue acetyltransferase] S-acetyldihydrolipoyllysine + Thiamin diphosphate (R03270, EC 1.2.4.1). Catalysed by pyruvate dehydrogenase E1 component: aceE.
3. [Dihydrolipoyllysine-residue acetyltransferase] S-acetyldihydrolipoyllysine <=> Acetyl-CoA + Enzyme N6-(dihydrolipoyl)lysine. Acetyl-CoA + Enzyme N6-(dihydrolipoyl)lysine <=> CoA + [Dihydrolipoyllysine-residue acetyltransferase] S-acetyldihydrolipoyllysine (R02569, EC 2.3.1.12). Catalysed by pyruvate dehydrogenase E2 component (dihydrolipoyllysine-residue acetyltransferase): sucB (H7846_01235).
* Alternative to steps 1-3: Pyruvate => Acetyl-CoA. Pyruvate + CoA + NAD+ <=> Acetyl-CoA + CO2 + NADH + H+ (R00209, EC 1.2.1.104). Catalysed by pyruvate dehydrogenase E1 component: aceE; dihydrolipoyl dehydrogenase: lpdA (H7846_01285); pyruvate dehydrogenase E2 component (dihydrolipoyllysine-residue acetyltransferase): sucB.
4. Enzyme N6-(dihydrolipoyl)lysine <=> Enzyme N6-(lipoyl)lysine. Enzyme N6-(dihydrolipoyl)lysine + NAD+ <=> Enzyme N6-(lipoyl)lysine + NADH + H+ (R07618, EC 1.8.1.4). Catalysed by dihydrolipoyl dehydrogenase: lpdA.

[Reaction sequence 3 (genes listed for only part of it)]
1. alpha-D-Glucose => alpha-D-Glucose 6-phosphate. ATP + alpha-D-Glucose <=> ADP + alpha-D-Glucose 6-phosphate (R01786, EC 2.7.1.2). Catalysed by glucokinase: glk (H7846_05570). Alternatively: Polyphosphate + alpha-D-Glucose <=> Polyphosphate + alpha-D-Glucose 6-phosphate (R02189, EC 2.7.1.63). Catalysed by polyphosphate glucokinase: H7846_06230.
2. alpha-D-Glucose 6-phosphate <=> D-Fructose 6-phosphate (R13199, EC 5.3.1.9). Catalysed by glucose-6-phosphate isomerase: pgi (H7846_07750).
3. D-Fructose 6-phosphate => D-Fructose 1,6-bisphosphate. ATP + D-Fructose 6-phosphate <=> ADP + D-Fructose 1,6-bisphosphate (R00756, EC 2.7.1.11). Catalysed by ATP-dependent phosphofructokinase / diphosphate-dependent phosphofructokinase: H7846_10970.
4. D-Fructose 1,6-bisphosphate <=> Glycerone phosphate + D-Glyceraldehyde 3-phosphate. Reaction R01068. No gene is listed for this step.
5. Glycerone phosphate <=> D-Glyceraldehyde 3-phosphate. Reaction R01015 (H7846_13050), as in step 1 of reaction sequence 1.
6. D-Glyceraldehyde 3-phosphate <=> 3-Phospho-D-glyceroyl phosphate. Reaction R01061 (gap), as in step 2 of reaction sequence 1.
7. 3-Phospho-D-glyceroyl phosphate <=> 3-Phospho-D-glycerate. Reaction R01512 (H7846_13045), as in step 3 of reaction sequence 1.
8. 3-Phospho-D-glycerate <=> 2-Phospho-D-glycerate. Reaction R01518 (H7846_09280), as in step 4 of reaction sequence 1.
9. 2-Phospho-D-glycerate <=> Phosphoenolpyruvate. Reaction R00658 (eno), as in step 5 of reaction sequence 1.
10. Phosphoenolpyruvate => Pyruvate. Reaction R00200 (pyk), as in step 6 of reaction sequence 1.

[Reaction sequence 4 (genes listed for only part of it)]
1. Oxaloacetate => Phosphoenolpyruvate. GTP + Oxaloacetate <=> GDP + Phosphoenolpyruvate + CO2 (R00431, EC 4.1.1.32). Catalysed by phosphoenolpyruvate carboxykinase (GTP): H7846_14235. Alternatively: ITP + Oxaloacetate <=> IDP + Phosphoenolpyruvate + CO2 (R00726, EC 4.1.1.32). Catalysed by phosphoenolpyruvate carboxykinase (GTP): H7846_14235.
2. Phosphoenolpyruvate <=> 2-Phospho-D-glycerate. Reaction R00658 (eno), as in step 5 of reaction sequence 1.
3. 2-Phospho-D-glycerate <=> 3-Phospho-D-glycerate. Reaction R01518 (H7846_09280), as in step 4 of reaction sequence 1.
4. 3-Phospho-D-glycerate <=> 3-Phospho-D-glyceroyl phosphate. Reaction R01512 (H7846_13045), as in step 3 of reaction sequence 1.
5. 3-Phospho-D-glyceroyl phosphate <=> D-Glyceraldehyde 3-phosphate. Reaction R01061 (gap), as in step 2 of reaction sequence 1.
6. D-Glyceraldehyde 3-phosphate <=> Glycerone phosphate. Reaction R01015 (H7846_13050), as in step 1 of reaction sequence 1.
7. Glycerone phosphate + D-Glyceraldehyde 3-phosphate <=> D-Fructose 1,6-bisphosphate. Reaction R01068. No gene is listed for this step.
8. D-Fructose 1,6-bisphosphate => D-Fructose 6-phosphate. D-Fructose 1,6-bisphosphate + H2O <=> D-Fructose 6-phosphate + Orthophosphate (R00762, EC 3.1.3.11). Catalysed by fructose-1,6-bisphosphatase I: fbp (H7846_06865).

[Further reactions]
* alpha-D-Glucose <=> beta-D-Glucose (R01602, EC 5.1.3.3). Catalysed by aldose 1-epimerase: H7846_16725.
* beta-D-Glucose => beta-D-Glucose 6-phosphate. ATP + beta-D-Glucose <=> ADP + beta-D-Glucose 6-phosphate (R01600, EC 2.7.1.2). Catalysed by glucokinase: glk.
* beta-D-Glucose => beta-D-Glucose 6-phosphate. Polyphosphate + beta-D-Glucose <=> Polyphosphate + beta-D-Glucose 6-phosphate (R02187, EC 2.7.1.63). Catalysed by polyphosphate glucokinase: H7846_06230.
* alpha-D-Glucose 6-phosphate <=> beta-D-Glucose 6-phosphate (R02739, EC 5.3.1.9). Catalysed by glucose-6-phosphate isomerase: pgi.
* alpha-D-Glucose 6-phosphate <=> beta-D-Fructose 6-phosphate (R02740, EC 5.3.1.9). Catalysed by glucose-6-phosphate isomerase: pgi.
* D-Fructose 6-phosphate <=> D-Fructose 1,6-bisphosphate. Diphosphate + D-Fructose 6-phosphate <=> Orthophosphate + D-Fructose 1,6-bisphosphate (R00764, EC 2.7.1.90). Catalysed by ATP-dependent phosphofructokinase / diphosphate-dependent phosphofructokinase: H7846_10970.
* Acetate => Acetyl-CoA. ATP + Acetate + CoA <=> AMP + Diphosphate + Acetyl-CoA (R00235, EC 6.2.1.1). Catalysed by acetyl-CoA synthetase: acs (H7846_15090).
* Acetaldehyde <=> Acetate. Acetaldehyde + NADP+ + H2O <=> Acetate + NADPH + H+ (R00711, EC 1.2.1.-). Catalysed by aldehyde dehydrogenase: H7846_12975.
* Ethanol <=> Acetaldehyde. Ethanol + NADP+ <=> Acetaldehyde + NADPH + H+ (R00746, EC 1.1.1.2). Catalysed by alcohol/geraniol dehydrogenase (NADP+): H7846_09975; alcohol dehydrogenase (NADP+): H7846_00815, H7846_16680.
* Ethanol <=> Acetaldehyde. Ethanol + NAD+ <=> Acetaldehyde + NADH + H+ (R00754, EC 1.1.1.1). Catalysed by alcohol dehydrogenase, propanol-preferring: H7846_17820.
* D-Glucose 1-phosphate <=> alpha-D-Glucose 6-phosphate (R00959, EC 5.4.2.2). Catalysed by phosphoglucomutase: H7846_08665.
* Salicin 6-phosphate => beta-D-Glucose 6-phosphate. Salicin 6-phosphate + H2O <=> Salicyl alcohol + beta-D-Glucose 6-phosphate (R05134, EC 3.2.1.86). Catalysed by 6-phospho-beta-glucosidase: H7846_04405.
* Arbutin 6-phosphate => beta-D-Glucose 6-phosphate. Arbutin 6-phosphate + H2O <=> Hydroquinone + beta-D-Glucose 6-phosphate (R05133, EC 3.2.1.86). Catalysed by 6-phospho-beta-glucosidase: H7846_04405.
* Ethanol <=> Acetaldehyde. Ethanol + 2 Ferricytochrome c <=> 2 Ferrocytochrome c + Acetaldehyde + 2 H+ (R05198, EC 1.1.2.8). Catalysed by alcohol dehydrogenase (cytochrome c): H7846_13420, H7846_17140, H7846_17640.

This pathway is Glycolysis / Gluconeogenesis - Edaphobacter albus.
KEGG pathway edg00010
Class: Metabolism > Carbohydrate metabolism

[Modules complete in this genome]
* Glycolysis, core module involving three-carbon compounds (M00002)
* Pyruvate oxidation, pyruvate => acetyl-CoA (M00307)
